Organism: Mus musculus (translated from human by orthology)

Regulation collected from pathway and interaction resources:
Fos (Protein c-Fos) induces transcription of [this gene product] [DoRothEA-A, HTRI, HTRIdb, TRRUST, DoRothEA confidence A; PMID 9651321]
Jun (Transcription factor Jun) induces transcription of [this gene product] [DoRothEA-A, HTRI, HTRIdb, TRRUST, DoRothEA confidence A; PMID 9651321]
Jund (Transcription factor JunD) induces transcription of [this gene product] [DoRothEA-A, HTRI, HTRIdb, TRRUST, DoRothEA confidence A; PMID 9651321]
Tfap2c (Transcription factor AP-2 gamma) induces transcription of [this gene product] [DoRothEA-A, ExTRI, GEREDB, HTRI, HTRIdb, NTNU.Curated, RegNetwork, TRED, TRRUST, DoRothEA confidence A; PMID 11095974]
Binding partners, no direction known: Ctsb [HINT, HPRD, Lit-BM-17, SPIKE; PMID 10353845, 14503883, 20860624, 33961781, 9585570, 16189514]; Ctsh [BioGRID, HINT, HPRD, SPIKE; PMID 12581647, 33961781, 16189514]; Ptn [HPRD, SPIKE; PMID 16169070, 16713569]; [this gene product] [HINT, HPRD; PMID 11532941, 20860624]

Target: Stfa2l1
Identifier: Q8BWM3